A KEGG organism pathway
Organism: Colias croceus (clouded yellow) (Eukaryotes > Animals > Insects > Lepidoptera)
The steps and any description are KEGG's general ones. This genome's genes are matched to them by orthology.

Reaction sequence 1
1) Propanoyl-CoA <=> Propenoyl-CoA. Electron-transferring flavoprotein + Propanoyl-CoA <=> Reduced electron-transferring flavoprotein + Propenoyl-CoA (R04432, EC 1.3.8.1). Catalysed by butyryl-CoA dehydrogenase: Arc42 (123700180). Alternatively: Propanoyl-CoA + Oxygen <=> Propenoyl-CoA + Hydrogen peroxide (R12356, EC 1.3.3.6). Catalysed by acyl-CoA oxidase: 123690829, Acox3 (123691114), 123693776, 123693847, 123693852, 123694548, 123694871, 123704990.
2) Propenoyl-CoA <=> 3-Hydroxypropionyl-CoA. 3-Hydroxypropionyl-CoA <=> Propenoyl-CoA + H2O (R03045, EC 4.2.1.17). Catalysed by enoyl-CoA hydratase: Echs1 (123695758); enoyl-CoA hydratase / long-chain 3-hydroxyacyl-CoA dehydrogenase: Mtpalpha (123706116).
3) 3-Hydroxypropionyl-CoA => 3-Hydroxypropanoate. 3-Hydroxypropanoate + CoA <=> 3-Hydroxypropionyl-CoA + H2O (R03158, EC 3.1.2.4). Catalysed by 3-hydroxyisobutyryl-CoA hydrolase: Hibch (123693347).
4) 3-Hydroxypropanoate <=> 3-Oxopropanoate. 3-Hydroxypropanoate + NAD+ <=> 3-Oxopropanoate + NADH + H+ (R01608, EC 1.1.1.59). Catalysed by 3-hydroxyisobutyrate/3-hydroxypropionate dehydrogenase: hibadh (123695503).
5) 3-Oxopropanoate => Acetyl-CoA. 3-Oxopropanoate + CoA + NAD+ <=> Acetyl-CoA + CO2 + NADH + H+ (R00705, EC 1.2.1.18, 1.2.1.27). Catalysed by malonate-semialdehyde dehydrogenase (acetylating) / methylmalonate-semialdehyde dehydrogenase: 123697403. Alternatively: 3-Oxopropanoate + CoA + NADP+ <=> Acetyl-CoA + CO2 + NADPH + H+ (R00706, EC 1.2.1.18). Catalysed by malonate-semialdehyde dehydrogenase (acetylating) / methylmalonate-semialdehyde dehydrogenase: 123697403.

Further reactions
  Propanoyl-CoA <=> Propionyladenylate. Propionyladenylate + CoA <=> AMP + Propanoyl-CoA (R00926, EC 6.2.1.1, 6.2.1.17). Catalysed by acetyl-CoA synthetase: AcCoAS (123705618); propionyl-CoA synthetase: 123701087.
  Propionyladenylate <=> Propanoate. ATP + Propanoate <=> Diphosphate + Propionyladenylate (R01354, EC 6.2.1.1, 6.2.1.17). Catalysed by acetyl-CoA synthetase: AcCoAS; propionyl-CoA synthetase: 123701087.
  Thiamin diphosphate + 2-Oxobutanoate => 2-(alpha-Hydroxypropyl)thiamine diphosphate. 2-Oxobutanoate + Thiamin diphosphate <=> 2-(alpha-Hydroxypropyl)thiamine diphosphate + CO2 (R10996, EC 1.2.4.4). Catalysed by 2-oxoisovalerate dehydrogenase E1 component subunit alpha: BckdhA (123696670); 2-oxoisovalerate dehydrogenase E1 component subunit beta: BckdhB (123693359).
  2-(alpha-Hydroxypropyl)thiamine diphosphate + Enzyme N6-(lipoyl)lysine <=> Enzyme N6-(S-propyldihydrolipoyl)lysine + Thiamin diphosphate (R10997, EC 1.2.4.4). Catalysed by 2-oxoisovalerate dehydrogenase E1 component subunit alpha: BckdhA; 2-oxoisovalerate dehydrogenase E1 component subunit beta: BckdhB.
  Enzyme N6-(S-propyldihydrolipoyl)lysine => Enzyme N6-(dihydrolipoyl)lysine + Propanoyl-CoA. Propanoyl-CoA + Enzyme N6-(dihydrolipoyl)lysine <=> CoA + Enzyme N6-(S-propyldihydrolipoyl)lysine (R10998, EC 2.3.1.168). Catalysed by 2-oxoisovalerate dehydrogenase E2 component (dihydrolipoyl transacylase): Dbct (123692859).
  Enzyme N6-(dihydrolipoyl)lysine => Enzyme N6-(lipoyl)lysine. Enzyme N6-(dihydrolipoyl)lysine + NAD+ <=> Enzyme N6-(lipoyl)lysine + NADH + H+ (R07618, EC 1.8.1.4). Catalysed by dihydrolipoyl dehydrogenase: DLDH (123692349).
  beta-Alanine <=> 3-Oxopropanoate. beta-Alanine + 2-Oxoglutarate <=> 3-Oxopropanoate + L-Glutamate (R00908, EC 2.6.1.19). Catalysed by 4-aminobutyrate aminotransferase / (S)-3-amino-2-methylpropionate transaminase: Gabat (123691303).
  Acetyl-CoA => Malonyl-CoA. ATP + Acetyl-CoA + HCO3- <=> ADP + Orthophosphate + Malonyl-CoA (R00742, EC 6.4.1.2). Catalysed by acetyl-CoA carboxylase / biotin carboxylase 1: ACC (123704297).
  (S)-Methylmalonate semialdehyde => Propanoyl-CoA. (S)-Methylmalonate semialdehyde + CoA + NAD+ <=> Propanoyl-CoA + CO2 + NADH + H+ (R00935, EC 1.2.1.27). Catalysed by malonate-semialdehyde dehydrogenase (acetylating) / methylmalonate-semialdehyde dehydrogenase: 123697403.
  Succinate <=> Succinyl-CoA. GTP + Succinate + CoA <=> GDP + Orthophosphate + Succinyl-CoA (R00432, EC 6.2.1.4). Catalysed by succinyl-CoA synthetase alpha subunit: Scsalpha1 (123700701); succinyl-CoA synthetase beta subunit: ScsbetaG (123699483), ScsbetaA (123700992).
  2-Hydroxybutanoic acid <=> 2-Oxobutanoate. 2-Hydroxybutanoic acid + NAD+ <=> 2-Oxobutanoate + NADH + H+ (R01000, EC 1.1.1.27). Catalysed by L-lactate dehydrogenase: Ldh (123705198).

Name of this pathway: Propanoate metabolism - Colias croceus (clouded yellow)
KEGG pathway ccrc00640
Class: Metabolism > Carbohydrate metabolism

Modules complete in this genome
  Malonate semialdehyde pathway, propanoyl-CoA => acetyl-CoA (M00013)
